MapMan bin: Amino acid metabolism > biosynthesis > glutamate family
Species: Davidia involucrata
Database: MapMan bin assignment (PLAZA 5.0)
Identifier: 4.1.1
Parent bin: Amino acid metabolism > biosynthesis
Child terms with annotated genes: Amino acid metabolism > biosynthesis > glutamate family > glutamate-derived amino acids (29); Amino acid metabolism > biosynthesis > glutamate family > histidine (13); Amino acid metabolism > biosynthesis > glutamate family > arginine and ornithine transporter (1)

Amino acid metabolism > biosynthesis > glutamate family > glutamate-derived amino acids (29):
- Dinv08489
- Dinv35556
- Dinv11156
- Dinv03868
- Dinv36108
- Dinv26939
- Dinv23314
- Dinv34388
- Dinv19072
- Dinv32798
- Dinv01910
- Dinv32232
- Dinv35635
- Dinv07028
- Dinv39440
- Dinv04868
- Dinv34468
- Dinv09453
- Dinv09929
- Dinv23596
- Dinv25211
- Dinv05184
- Dinv28233
- Dinv37204
- Dinv21557
- Dinv42612
- Dinv28952
- Dinv04041
- Dinv16262

Amino acid metabolism > biosynthesis > glutamate family > histidine (13):
- Dinv07473
- Dinv13992
- Dinv15241
- Dinv18217
- Dinv19397
- Dinv21204
- Dinv23488
- Dinv23908
- Dinv30099
- Dinv33271
- Dinv40776
- Dinv42038
- Dinv44535

Amino acid metabolism > biosynthesis > glutamate family > arginine and ornithine transporter (1):
- Dinv17332
